Pathway: Aminoacyl-tRNA biosynthesis - Mycobacterium malmoense
KEGG pathway mmam00970
Organism: Mycobacterium malmoense (Prokaryotes > Bacteria > Actinomycetota > Mycobacterium)
Derived from the reference map by orthology, which does not show that the pathway is active here.
Class: Genetic Information Processing > Translation

Reactions
L-Tyrosine => L-Tyrosyl-tRNA(Tyr). ATP + L-Tyrosine + tRNA(Tyr) <=> AMP + Diphosphate + L-Tyrosyl-tRNA(Tyr) (R02918, EC 6.1.1.1). Catalysed by tyrosyl-tRNA synthetase: tyrS (K3U93_11515).
L-Alanine => L-Alanyl-tRNA. ATP + L-Alanine + tRNA(Ala) <=> AMP + Diphosphate + L-Alanyl-tRNA (R03038, EC 6.1.1.7). Catalysed by alanyl-tRNA synthetase: alaS (K3U93_09785).
L-Arginine => L-Arginyl-tRNA(Arg). ATP + L-Arginine + tRNA(Arg) <=> AMP + Diphosphate + L-Arginyl-tRNA(Arg) (R03646, EC 6.1.1.19). Catalysed by arginyl-tRNA synthetase: argS (K3U93_17590).
L-Asparaginyl-tRNA(Asn) => L-Aspartyl-tRNA(Asn). L-Asparaginyl-tRNA(Asn) + L-Glutamate + Orthophosphate + ADP <=> L-Aspartyl-tRNA(Asn) + L-Glutamine + ATP + H2O (R04212, EC 6.3.5.6). Catalysed by aspartyl-tRNA(Asn)/glutamyl-tRNA(Gln) amidotransferase subunit A: gatA (K3U93_07510); aspartyl-tRNA(Asn)/glutamyl-tRNA(Gln) amidotransferase subunit B: gatB (K3U93_07535); aspartyl-tRNA(Asn)/glutamyl-tRNA(Gln) amidotransferase subunit C: gatC (K3U93_07505).
L-Cysteine => L-Cysteinyl-tRNA(Cys). ATP + L-Cysteine + tRNA(Cys) <=> AMP + Diphosphate + L-Cysteinyl-tRNA(Cys) (R03650, EC 6.1.1.16). Catalysed by cysteinyl-tRNA synthetase: cysS (K3U93_22765).
Glutaminyl-tRNA => L-Glutamyl-tRNA(Gln). Glutaminyl-tRNA + L-Glutamate + Orthophosphate + ADP <=> L-Glutamyl-tRNA(Gln) + L-Glutamine + ATP + H2O (R03905, EC 6.3.5.7). Catalysed by aspartyl-tRNA(Asn)/glutamyl-tRNA(Gln) amidotransferase subunit A: gatA; aspartyl-tRNA(Asn)/glutamyl-tRNA(Gln) amidotransferase subunit B: gatB; aspartyl-tRNA(Asn)/glutamyl-tRNA(Gln) amidotransferase subunit C: gatC.
Glycine => Glycyl-tRNA(Gly). ATP + Glycine + tRNA(Gly) <=> AMP + Diphosphate + Glycyl-tRNA(Gly) (R03654, EC 6.1.1.14). Catalysed by glycyl-tRNA synthetase: K3U93_15635.
L-Histidine => L-Histidyl-tRNA(His). ATP + L-Histidine + tRNA(His) <=> AMP + Diphosphate + L-Histidyl-tRNA(His) (R03655, EC 6.1.1.21). Catalysed by histidyl-tRNA synthetase: hisS (K3U93_09635).
L-Isoleucine => L-Isoleucyl-tRNA(Ile). ATP + L-Isoleucine + tRNA(Ile) <=> AMP + Diphosphate + L-Isoleucyl-tRNA(Ile) (R03656, EC 6.1.1.5). Catalysed by isoleucyl-tRNA synthetase: ileS (K3U93_10775).
L-Leucine => L-Leucyl-tRNA. ATP + L-Leucine + tRNA(Leu) <=> AMP + Diphosphate + L-Leucyl-tRNA (R03657, EC 6.1.1.4). Catalysed by leucyl-tRNA synthetase: leuS (K3U93_00215).
L-Lysine => L-Lysyl-tRNA. ATP + L-Lysine + tRNA(Lys) <=> AMP + Diphosphate + L-Lysyl-tRNA (R03658, EC 6.1.1.6). Catalysed by lysyl-tRNA synthetase, class II: lysS (K3U93_22890), lysX (K3U93_11295).
L-Methionine => L-Methionyl-tRNA. ATP + L-Methionine + tRNA(Met) <=> AMP + Diphosphate + L-Methionyl-tRNA (R03659, EC 6.1.1.10). Catalysed by methionyl-tRNA synthetase: metG (K3U93_19445).
L-Methionyl-tRNA + 10-Formyltetrahydrofolate <=> Tetrahydrofolate + N-Formylmethionyl-tRNA (R03940, EC 2.1.2.9). Catalysed by methionyl-tRNA formyltransferase: fmt (K3U93_10035).
L-Phenylalanine => L-Phenylalanyl-tRNA(Phe). ATP + L-Phenylalanine + tRNA(Phe) <=> AMP + Diphosphate + L-Phenylalanyl-tRNA(Phe) (R03660, EC 6.1.1.20). Catalysed by phenylalanyl-tRNA synthetase alpha chain: pheS (K3U93_11335); phenylalanyl-tRNA synthetase beta chain: pheT (K3U93_11340).
L-Proline => L-Prolyl-tRNA(Pro). ATP + L-Proline + tRNA(Pro) <=> AMP + Diphosphate + L-Prolyl-tRNA(Pro) (R03661, EC 6.1.1.15). Catalysed by prolyl-tRNA synthetase: K3U93_08415.
L-Serine => L-Seryl-tRNA(Ser). ATP + L-Serine + tRNA(Ser) <=> AMP + Diphosphate + L-Seryl-tRNA(Ser) (R03662, EC 6.1.1.11). Catalysed by seryl-tRNA synthetase: serS (K3U93_24275).
L-Threonine => L-Threonyl-tRNA(Thr). ATP + L-Threonine + tRNA(Thr) <=> AMP + Diphosphate + L-Threonyl-tRNA(Thr) (R03663, EC 6.1.1.3). Catalysed by threonyl-tRNA synthetase: thrS (K3U93_09485).
L-Tryptophan => L-Tryptophanyl-tRNA(Trp). ATP + L-Tryptophan + tRNA(Trp) <=> AMP + Diphosphate + L-Tryptophanyl-tRNA(Trp) (R03664, EC 6.1.1.2). Catalysed by tryptophanyl-tRNA synthetase: trpS (K3U93_05110).
L-Valine => L-Valyl-tRNA(Val). ATP + L-Valine + tRNA(Val) <=> AMP + Diphosphate + L-Valyl-tRNA(Val) (R03665, EC 6.1.1.9). Catalysed by valyl-tRNA synthetase: K3U93_16175.
L-Aspartate => L-Aspartyl-tRNA(Asp). tRNA(Asp) + L-Aspartate + ATP <=> L-Aspartyl-tRNA(Asp) + Diphosphate + AMP (R05577, EC 6.1.1.12). Catalysed by aspartyl-tRNA synthetase: aspS (K3U93_09695).
L-Glutamate => L-Glutamyl-tRNA(Glu). tRNA(Glu) + L-Glutamate + ATP <=> L-Glutamyl-tRNA(Glu) + Diphosphate + AMP (R05578, EC 6.1.1.17). Catalysed by glutamyl-tRNA synthetase: gltX (K3U93_07595).
L-Serine => L-Seryl-tRNA(Sec). ATP + L-Serine + tRNA(Sec) <=> AMP + Diphosphate + L-Seryl-tRNA(Sec) (R08218, EC 6.1.1.11). Catalysed by seryl-tRNA synthetase: serS.

Other genes on the map
K3U93_19710: tRNA-Ala [K14218]
K3U93_00045: tRNA-Ala [K14218]
K3U93_07140: tRNA-Ala [K14218]
K3U93_16400: tRNA-Arg [K14219]
K3U93_17595: tRNA-Arg [K14219]
K3U93_20035: tRNA-Arg [K14219]
K3U93_23935: tRNA-Arg [K14219]
K3U93_15585: tRNA-Asn [K14220]
K3U93_21600: tRNA-Asp [K14221]
K3U93_09145: tRNA-Cys [K14222]
K3U93_19380: tRNA-Gln [K14223]
K3U93_07600: tRNA-Gln [K14223]
K3U93_21605: tRNA-Glu [K14224]
K3U93_07605: tRNA-Glu [K14224]
K3U93_02620: tRNA-Gly [K14225]
K3U93_16275: tRNA-Gly [K14225]
K3U93_09150: tRNA-Gly [K14225]
K3U93_16685: tRNA-His [K14226]
K3U93_00040: tRNA-Ile [K14227]
K3U93_17320: tRNA-Leu [K14228]
K3U93_19255: tRNA-Leu [K14228]
K3U93_14065: tRNA-Leu [K14228]
K3U93_00115: tRNA-Leu [K14228]
K3U93_11180: tRNA-Leu [K14228]
K3U93_16750: tRNA-Lys [K14229]
K3U93_21610: tRNA-Lys [K14229]
K3U93_06210: tRNA-Met [K14230]
K3U93_15330: tRNA-Ile [K14230]
K3U93_21595: tRNA-Phe [K14231]
K3U93_11620: tRNA-Pro [K14232]
K3U93_23250: tRNA-Pro [K14232]
K3U93_16270: tRNA-Pro [K14232]
K3U93_23755: tRNA-Ser [K14233]
K3U93_23940: tRNA-Ser [K14233]
K3U93_23540: tRNA-Ser [K14233]
K3U93_22085: tRNA-Thr [K14234]
K3U93_23045: tRNA-Thr [K14234]
K3U93_04000: tRNA-Thr [K14234]
K3U93_04035: tRNA-Trp [K14235]
K3U93_20530: tRNA-Tyr [K14236]
K3U93_09155: tRNA-Val [K14237]
K3U93_09140: tRNA-Val [K14237]
K3U93_14835: tRNA-Val [K14237]
